Cellular respiration > tricarboxylic acid cycle > citrate synthase
Zostera marina, MapMan bin assignment (PLAZA 5.0)

Identifier: 2.3.1
Parent bin: Cellular respiration > tricarboxylic acid cycle

Genes assigned to this bin (1):
- Zosma02g23280
